Capnocytophaga sp. oral taxon 902 W10638

Carbohydrate-active enzymes of this genome, by CAZy family (locus or protein name [GenBank protein]).
Taxonomy ID: 2748316
Lineage: cellular organisms; Bacteria; Pseudomonadati; FCB group; Bacteroidota/Chlorobiota group; Bacteroidota; Flavobacteriia; Flavobacteriales; Flavobacteriaceae; Capnocytophaga; unclassified Capnocytophaga
Glycoside Hydrolases (GH) in 59 proteins; GlycosylTransferases (GT) in 32 proteins; Polysaccharide Lyases (PL) in 1 proteins; Carbohydrate Esterases (CE) in 2 proteins; Carbohydrate-Binding Modules (CBM) in 8 proteins

GH2
  HW278_06910 [QLF50458.1]
  HW278_02245 [QLF49602.1]
  HW278_00315 [QLF49257.1]
  HW278_04300 [QLF49973.1]
  HW278_06935 [QLF50463.1]
GH3
  HW278_03520 [QLF49836.1]
  HW278_06915 (BglX) [QLF50459.1]
  HW278_09550 [QLF50915.1]
  HW278_05650 [QLF50225.1]
  HW278_07440 [QLF51437.1]
GH5
  HW278_06920 [QLF50460.1]
GH6
  HW278_00855 [QLF49354.1]
  HW278_03920 [QLF49904.1]
  HW278_00860 [QLF49355.1]
GH13
  HW278_12055 [QLF51370.1]
  HW278_04505 [QLF50014.1]
  HW278_03095 [QLF49757.1]
  HW278_06580 [QLF50400.1]
GH16
  HW278_06940 [QLF50464.1]
  HW278_04130 [QLF49945.1]
  HW278_04280 [QLF49969.1]
GH18
  HW278_09065 [QLF50828.1]
GH20
  HW278_02275 [QLF49607.1]
  HW278_08765 [QLF50782.1]
  HW278_09250 [QLF50863.1]
  HW278_01430 [QLF49461.1]
  HW278_07730 [QLF50608.1]
GH23
  HW278_08930 [QLF50803.1]
GH23+CBM50
  HW278_02825 [QLF49708.1]
GH25
  HW278_00345 [QLF49263.1]
GH29
  HW278_00970 [QLF49375.1]
GH30
  HW278_03510 [QLF49834.1]
GH31
  HW278_09480 [QLF50902.1]
GH32
  HW278_02400 [QLF49630.1]
GH33
  HW278_01210 [QLF49421.1]
GH57
  HW278_06555 [QLF50395.1]
GH65
  HW278_09085 [QLF50832.1]
  HW278_05625 [QLF50220.1]
GH66
  HW278_06260 [QLF50343.1]
GH73
  HW278_04515 [QLF51423.1]
GH73+CBM50
  HW278_00445 [QLF49281.1]
GH78
  HW278_05665 [QLF50228.1]
GH92
  HW278_02360 [QLF49623.1]
  HW278_07335 [QLF50536.1]
  HW278_02785 [QLF49700.1]
  HW278_06100 [QLF50311.1]
GH95
  HW278_01470 [QLF51409.1]
GH97
  HW278_04480 [QLF50009.1]
  HW278_09090 [QLF50833.1]
  HW278_06255 [QLF50342.1]
GH106
  HW278_05645 [QLF50224.1]
GH110
  HW278_02270 [QLF49606.1]
GH130
  HW278_05250 [QLF50149.1]
GH133
  HW278_06570 [QLF50398.1]
GH144
  HW278_07390 [QLF50544.1]
GH164
  HW278_06690 [QLF50418.1]
GH171
  HW278_00815 [QLF51406.1]
GT2
  HW278_01580 [QLF49489.1]
  HW278_03055 [QLF49751.1]
  HW278_05195 [QLF50138.1]
  HW278_03605 [QLF49851.1]
  HW278_11405 [QLF51259.1]
  HW278_00195 [QLF49234.1]
  HW278_03720 [QLF49868.1]
  HW278_06350 [QLF50360.1]
  HW278_02460 [QLF49642.1]
  HW278_05210 (fragment) [QLF50141.1]
  HW278_05190 [QLF50137.1]
GT3+GT35
  HW278_08395 (GlgP) [QLF50715.1]
GT4
  HW278_05220 [QLF50143.1]
  HW278_05225 [QLF50144.1]
  HW278_06335 [QLF50357.1]
  HW278_04475 [QLF50008.1]
  HW278_00565 (BshA) [QLF49303.1]
  HW278_06560 [QLF50396.1]
GT5
  HW278_09675 (fragment) [QLF50939.1]
GT9
  HW278_01460 [QLF49467.1]
GT14
  HW278_06325 [QLF50355.1]
  HW278_06330 [QLF50356.1]
GT19
  HW278_01135 (LpxB) [QLF49408.1]
GT28
  HW278_00675 (MurG) [QLF49323.1]
GT30
  HW278_05245 [QLF50148.1]
GT51
  HW278_07290 [QLF50527.1]
  HW278_09510 [QLF50908.1]
GT119
  HW278_01870 [QLF49547.1]
  HW278_08690 [QLF50768.1]
GT122
  HW278_05215 [QLF50142.1]
GTnc
  HW278_00030 [QLF49202.1]
PLnc
  HW278_04390 [QLF49991.1]
CE4
  HW278_11160 [QLF51211.1]
CE14
  HW278_02440 (Bshb1) [QLF49638.1]
CBM38+GH32
  HW278_02390 [QLF49628.1]
CBM50
  HW278_10720 [QLF51130.1]
CBM50+CBM50+CBM50
  HW278_11810 [QLF51334.1]
CBM102
  HW278_07430 [QLF50552.1]
CBM103+GH16
  HW278_07435 [QLF50553.1]
CBMnc
  HW278_04835 [QLF50074.1]